Starch and sucrose metabolism - Carboxydothermus hydrogenoformans
KEGG pathway chy00500
Organism: Carboxydothermus hydrogenoformans (Prokaryotes > Bacteria > Clostridia > Carboxydothermus)
Derived from the reference map by orthology, which does not show that the pathway is active here.
Class: Metabolism > Carbohydrate metabolism

Reactions:
* D-Glucose 1-phosphate => UDP-glucose. UTP + D-Glucose 1-phosphate <=> Diphosphate + UDP-glucose (R00289, EC 2.7.7.9). Catalysed by UTP--glucose-1-phosphate uridylyltransferase: galU (CHY_2582).
* D-Glucose => D-Glucose 6-phosphate. ATP + D-Glucose <=> ADP + D-Glucose 6-phosphate (R00299, EC 2.7.1.2). Catalysed by glucokinase: glcK (CHY_0270).
* D-Glucose 6-phosphate <=> D-Fructose 6-phosphate (R00771, EC 5.3.1.9). Catalysed by glucose-6-phosphate isomerase: pgi (CHY_0239).
* UDP-glucose + D-Glucose 6-phosphate => alpha,alpha'-Trehalose 6-phosphate. UDP-glucose + alpha-D-Glucose 6-phosphate <=> UDP + alpha,alpha'-Trehalose 6-phosphate (R02737, EC 2.4.1.15). Catalysed by trehalose 6-phosphate synthase/phosphatase: otsA (CHY_0670).
* alpha,alpha'-Trehalose 6-phosphate => alpha,alpha-Trehalose. alpha,alpha'-Trehalose 6-phosphate + H2O <=> alpha,alpha-Trehalose + Orthophosphate (R02778, EC 3.1.3.12). Catalysed by trehalose 6-phosphate phosphatase: otsB (CHY_0671); trehalose 6-phosphate synthase/phosphatase: otsA.

Compounds on the reference map, across all species:
UDP-glucose; D-Glucose; D-Fructose 6-phosphate; Sucrose; D-Glucose 6-phosphate; D-Fructose; D-Glucose 1-phosphate; Cellobiose; Maltose; Isomaltose; Starch; Dextran; GDP-glucose; ADP-glucose; CDP-glucose; beta-D-Glucose 1-phosphate; alpha,alpha'-Trehalose 6-phosphate; Amylose; Dextrin; Cellulose; beta-D-Glucoside; 1,3-beta-D-Glucan; Cyclomaltodextrin; alpha,alpha-Trehalose; alpha-D-Glucose 1,6-bisphosphate; Levanbiose; Cellodextrin; Maltodextrin; Sucrose 6'-phosphate; Maltose 6'-phosphate; (2,1-beta-D-Fructosyl)n; 6-Phospho-beta-D-glucosyl-(1,4)-D-glucose; 3-Ketosucrose; Levan; 1-alpha-D-[(1->4)-alpha-D-Glucosyl](n-1)-alpha-D-glucopyranoside; Sucrose 6-phosphate; alpha-Maltose 1-phosphate

Related pathways:
* Glycolysis / Gluconeogenesis; Mycolic acid biosynthesis; Amino sugar and nucleotide sugar metabolism
